Target: A6INQ8
Organism: Rattus norvegicus (translated from human by orthology)
Evidence: text mining, prediction, high-throughput screens or automatic expansion of pathway diagrams; not curated as such by hand
Identifier: A6INQ8

Text-mined or predicted regulation:
1. Transcription factors without a cited paper, each regulates transcription of A6INQ8: A0A8I5ZMQ8, Egr1, Fos, Foxa1, Gata3, Spi1, Tfap2c [PAZAR, DoRothEA confidence D]